A KEGG organism pathway
Organism: Simiduia agarivorans (Prokaryotes > Bacteria > other Gammaproteobacteria > Simiduia)
Genes are placed on KEGG's reference pathway by orthology. The organism may not use every step.

Reaction sequence 1
1) L-Leucine <=> 4-Methyl-2-oxopentanoate. L-Leucine + 2-Oxoglutarate <=> 4-Methyl-2-oxopentanoate + L-Glutamate (R01090, EC 2.6.1.42). Catalysed by branched-chain amino acid aminotransferase: M5M_13640.
2) 4-Methyl-2-oxopentanoate + Enzyme N6-(lipoyl)lysine => [Dihydrolipoyllysine-residue (2-methylpropanoyl)transferase] S-(3-methylbutanoyl)dihydrolipoyllysine. 4-Methyl-2-oxopentanoate + Thiamin diphosphate <=> 3-Methyl-1-hydroxybutyl-ThPP + CO2 (R07601, EC 1.2.4.4). Catalysed by 2-oxoisovalerate dehydrogenase E1 component subunit alpha: M5M_15975; 2-oxoisovalerate dehydrogenase E1 component subunit beta: M5M_15970. Then: 3-Methyl-1-hydroxybutyl-ThPP + Enzyme N6-(lipoyl)lysine <=> [Dihydrolipoyllysine-residue (2-methylpropanoyl)transferase] S-(3-methylbutanoyl)dihydrolipoyllysine + Thiamin diphosphate (R07602, EC 1.2.4.4). Catalysed by 2-oxoisovalerate dehydrogenase E1 component subunit alpha: M5M_15975; 2-oxoisovalerate dehydrogenase E1 component subunit beta: M5M_15970.
3) [Dihydrolipoyllysine-residue (2-methylpropanoyl)transferase] S-(3-methylbutanoyl)dihydrolipoyllysine => 3-Methylbutanoyl-CoA + Enzyme N6-(dihydrolipoyl)lysine. 3-Methylbutanoyl-CoA + Enzyme N6-(dihydrolipoyl)lysine <=> CoA + [Dihydrolipoyllysine-residue (2-methylpropanoyl)transferase] S-(3-methylbutanoyl)dihydrolipoyllysine (R04097, EC 2.3.1.168). Catalysed by 2-oxoisovalerate dehydrogenase E2 component (dihydrolipoyl transacylase): M5M_15965.
4) Enzyme N6-(dihydrolipoyl)lysine => Enzyme N6-(lipoyl)lysine. Enzyme N6-(dihydrolipoyl)lysine + NAD+ <=> Enzyme N6-(lipoyl)lysine + NADH + H+ (R07618, EC 1.8.1.4). Catalysed by dihydrolipoyl dehydrogenase: M5M_00180.
5) From the product of step 3: 3-Methylbutanoyl-CoA => 3-Methylcrotonyl-CoA. 3-Methylbutanoyl-CoA + FAD <=> 3-Methylcrotonyl-CoA + FADH2 (R04095, EC 1.3.8.4, 1.3.8.7). Catalysed by acyl-CoA dehydrogenase: M5M_01885, M5M_08540; isovaleryl-CoA dehydrogenase: M5M_10060.
6) 3-Methylcrotonyl-CoA => 3-Methylglutaconyl-CoA. ATP + 3-Methylcrotonyl-CoA + HCO3- <=> ADP + Orthophosphate + 3-Methylglutaconyl-CoA (R04138, EC 6.4.1.4). Catalysed by 3-methylcrotonyl-CoA carboxylase alpha subunit: M5M_01890, M5M_10075; 3-methylcrotonyl-CoA carboxylase beta subunit: M5M_10065.
7) 3-Methylglutaconyl-CoA <=> (S)-3-Hydroxy-3-methylglutaryl-CoA. (S)-3-Hydroxy-3-methylglutaryl-CoA <=> 3-Methylglutaconyl-CoA + H2O (R02085, EC 4.2.1.18). Catalysed by methylglutaconyl-CoA hydratase: M5M_10070.
8) (S)-3-Hydroxy-3-methylglutaryl-CoA => Acetoacetate. (S)-3-Hydroxy-3-methylglutaryl-CoA <=> Acetyl-CoA + Acetoacetate (R01360, EC 4.1.3.4). Catalysed by hydroxymethylglutaryl-CoA lyase: M5M_10080.

Reaction sequence 2 (genes listed for only part of it)
1) Propanoyl-CoA => (S)-Methylmalonyl-CoA. Reaction R01859. No gene is listed for this step.
2) (S)-Methylmalonyl-CoA <=> (R)-Methylmalonyl-CoA. (R)-Methylmalonyl-CoA <=> (S)-Methylmalonyl-CoA (R02765, EC 5.1.99.1). Catalysed by methylmalonyl-CoA/ethylmalonyl-CoA epimerase: M5M_16460.
3) (R)-Methylmalonyl-CoA <=> Succinyl-CoA (R00833, EC 5.4.99.2). Catalysed by methylmalonyl-CoA mutase: M5M_16465.

Further reactions
  L-Leucine <=> 4-Methyl-2-oxopentanoate. L-Leucine + H2O + NAD+ <=> 4-Methyl-2-oxopentanoate + Ammonia + NADH + H+ (R01088, EC 1.4.1.9). Catalysed by leucine dehydrogenase: M5M_18625.
  3-Methyl-2-oxobutanoic acid + Thiamin diphosphate => 2-Methyl-1-hydroxypropyl-ThPP. 3-Methyl-2-oxobutanoic acid + Thiamin diphosphate <=> 2-Methyl-1-hydroxypropyl-ThPP + CO2 (R07599, EC 1.2.4.4). Catalysed by 2-oxoisovalerate dehydrogenase E1 component subunit alpha: M5M_15975; 2-oxoisovalerate dehydrogenase E1 component subunit beta: M5M_15970.
  2-Methyl-1-hydroxypropyl-ThPP + Enzyme N6-(lipoyl)lysine <=> [Dihydrolipoyllysine-residue (2-methylpropanoyl)transferase] S-(2-methylpropanoyl)dihydrolipoyllysine + Thiamin diphosphate (R07600, EC 1.2.4.4). Catalysed by 2-oxoisovalerate dehydrogenase E1 component subunit alpha: M5M_15975; 2-oxoisovalerate dehydrogenase E1 component subunit beta: M5M_15970.
  (S)-3-Methyl-2-oxopentanoic acid + Thiamin diphosphate => 2-Methyl-1-hydroxybutyl-ThPP. (S)-3-Methyl-2-oxopentanoic acid + Thiamin diphosphate <=> 2-Methyl-1-hydroxybutyl-ThPP + CO2 (R07603, EC 1.2.4.4). Catalysed by 2-oxoisovalerate dehydrogenase E1 component subunit alpha: M5M_15975; 2-oxoisovalerate dehydrogenase E1 component subunit beta: M5M_15970.
  Enzyme N6-(lipoyl)lysine + 2-Methyl-1-hydroxybutyl-ThPP => [Dihydrolipoyllysine-residue (2-methylpropanoyl)transferase] S-(2-methylbutanoyl)dihydrolipoyllysine + Thiamin diphosphate. 2-Methyl-1-hydroxybutyl-ThPP + Enzyme N6-(lipoyl)lysine <=> [Dihydrolipoyllysine-residue (2-methylpropanoyl)transferase] S-(2-methylbutanoyl)dihydrolipoyllysine + Thiamin diphosphate (R07604, EC 1.2.4.4). Catalysed by 2-oxoisovalerate dehydrogenase E1 component subunit alpha: M5M_15975; 2-oxoisovalerate dehydrogenase E1 component subunit beta: M5M_15970.
  [Dihydrolipoyllysine-residue (2-methylpropanoyl)transferase] S-(2-methylbutanoyl)dihydrolipoyllysine => (S)-2-Methylbutanoyl-CoA + Enzyme N6-(dihydrolipoyl)lysine. (S)-2-Methylbutanoyl-CoA + Enzyme N6-(dihydrolipoyl)lysine <=> CoA + [Dihydrolipoyllysine-residue (2-methylpropanoyl)transferase] S-(2-methylbutanoyl)dihydrolipoyllysine (R03174, EC 2.3.1.168). Catalysed by 2-oxoisovalerate dehydrogenase E2 component (dihydrolipoyl transacylase): M5M_15965.
  (S)-2-Methylbutanoyl-CoA => 2-Methylbut-2-enoyl-CoA. (S)-2-Methylbutanoyl-CoA + Acceptor <=> 2-Methylbut-2-enoyl-CoA + Reduced acceptor (R03172, EC 1.3.8.7). Catalysed by acyl-CoA dehydrogenase: M5M_01885, M5M_08540.
  2-Methylbut-2-enoyl-CoA => (2S,3S)-3-Hydroxy-2-methylbutanoyl-CoA. (2S,3S)-3-Hydroxy-2-methylbutanoyl-CoA <=> 2-Methylbut-2-enoyl-CoA + H2O (R04204, EC 4.2.1.17). Catalysed by 3-hydroxyacyl-CoA dehydrogenase / enoyl-CoA hydratase / 3-hydroxybutyryl-CoA epimerase: M5M_08495; 3-hydroxyacyl-CoA dehydrogenase / enoyl-CoA hydratase / 3-hydroxybutyryl-CoA epimerase / enoyl-CoA isomerase: fadB (M5M_01685), fadB (M5M_18535).
  (2S,3S)-3-Hydroxy-2-methylbutanoyl-CoA <=> 2-Methylacetoacetyl-CoA. (2S,3S)-3-Hydroxy-2-methylbutanoyl-CoA + NAD+ <=> 2-Methylacetoacetyl-CoA + NADH + H+ (R04203, EC 1.1.1.35). Catalysed by 3-hydroxyacyl-CoA dehydrogenase / enoyl-CoA hydratase / 3-hydroxybutyryl-CoA epimerase: M5M_08495; 3-hydroxyacyl-CoA dehydrogenase / enoyl-CoA hydratase / 3-hydroxybutyryl-CoA epimerase / enoyl-CoA isomerase: fadB.
  2-Methylacetoacetyl-CoA => Propanoyl-CoA + Acetyl-CoA. Propanoyl-CoA + Acetyl-CoA <=> CoA + 2-Methylacetoacetyl-CoA (R00927, EC 2.3.1.16). Catalysed by acetyl-CoA acyltransferase: fadA (M5M_01687), M5M_08510, fadA (M5M_18540).
  Acetyl-CoA <=> Acetoacetyl-CoA. 2 Acetyl-CoA <=> CoA + Acetoacetyl-CoA (R00238, EC 2.3.1.16, 2.3.1.9). Catalysed by acetyl-CoA C-acetyltransferase: M5M_08510, M5M_08505, M5M_15125, M5M_17725, M5M_19170; acetyl-CoA acyltransferase: fadA, M5M_08510.
  [Dihydrolipoyllysine-residue (2-methylpropanoyl)transferase] S-(2-methylpropanoyl)dihydrolipoyllysine => 2-Methylpropanoyl-CoA + Enzyme N6-(dihydrolipoyl)lysine. 2-Methylpropanoyl-CoA + Enzyme N6-(dihydrolipoyl)lysine <=> CoA + [Dihydrolipoyllysine-residue (2-methylpropanoyl)transferase] S-(2-methylpropanoyl)dihydrolipoyllysine (R02662, EC 2.3.1.168). Catalysed by 2-oxoisovalerate dehydrogenase E2 component (dihydrolipoyl transacylase): M5M_15965.
  2-Methylpropanoyl-CoA => 2-Methylprop-2-enoyl-CoA. 2-Methylpropanoyl-CoA + Acceptor <=> 2-Methylprop-2-enoyl-CoA + Reduced acceptor (R02661, EC 1.3.8.7). Catalysed by acyl-CoA dehydrogenase: M5M_01885, M5M_08540.
  2-Methylprop-2-enoyl-CoA => (S)-3-Hydroxyisobutyryl-CoA. 2-Methylprop-2-enoyl-CoA + H2O <=> (S)-3-Hydroxyisobutyryl-CoA (R04224, EC 4.2.1.17). Catalysed by 3-hydroxyacyl-CoA dehydrogenase / enoyl-CoA hydratase / 3-hydroxybutyryl-CoA epimerase: M5M_08495; 3-hydroxyacyl-CoA dehydrogenase / enoyl-CoA hydratase / 3-hydroxybutyryl-CoA epimerase / enoyl-CoA isomerase: fadB.
  (S)-3-Hydroxyisobutyrate <=> (S)-Methylmalonate semialdehyde. (S)-3-Hydroxyisobutyrate + NAD+ <=> (S)-Methylmalonate semialdehyde + NADH + H+ (R05066, EC 1.1.1.31). Catalysed by 3-hydroxyisobutyrate dehydrogenase: M5M_10635.
  (S)-Methylmalonate semialdehyde => Methylmalonate. (S)-Methylmalonate semialdehyde + NAD+ + H2O <=> Methylmalonate + NADH + H+ (R03869, EC 1.2.1.3). Catalysed by aldehyde dehydrogenase (NAD+): M5M_06530, M5M_16915.
  Methylmalonate => (R)-Methylmalonyl-CoA. Methylmalonate + CoA + ATP <=> (R)-Methylmalonyl-CoA + AMP + Diphosphate (R03383, EC 6.2.1.-). Catalysed by malonyl-CoA/methylmalonyl-CoA synthetase: M5M_19200.
  3-Methylcrotonyl-CoA <=> 3-Hydroxyisovaleryl-CoA. 3-Hydroxyisovaleryl-CoA <=> 3-Methylcrotonyl-CoA + H2O (R04137, EC 4.2.1.17). Catalysed by 3-hydroxyacyl-CoA dehydrogenase / enoyl-CoA hydratase / 3-hydroxybutyryl-CoA epimerase: M5M_08495; 3-hydroxyacyl-CoA dehydrogenase / enoyl-CoA hydratase / 3-hydroxybutyryl-CoA epimerase / enoyl-CoA isomerase: fadB.
  Acetoacetate <=> Acetoacetyl-CoA. Succinyl-CoA + Acetoacetate <=> Succinate + Acetoacetyl-CoA (R00410, EC 2.8.3.5). Catalysed by 3-oxoacid CoA-transferase subunit B: M5M_19180.
  L-Valine <=> 3-Methyl-2-oxobutanoic acid. L-Valine + 2-Oxoglutarate <=> 3-Methyl-2-oxobutanoic acid + L-Glutamate (R01214, EC 2.6.1.42). Catalysed by branched-chain amino acid aminotransferase: M5M_13640.
  L-Valine <=> 3-Methyl-2-oxobutanoic acid. L-Valine + H2O + NAD+ <=> 3-Methyl-2-oxobutanoic acid + Ammonia + NADH + H+ (R01434, EC 1.4.1.9). Catalysed by leucine dehydrogenase: M5M_18625.
  2-Methyl-3-oxopropanoate => Propanoyl-CoA. 2-Methyl-3-oxopropanoate + CoA + NAD+ <=> Propanoyl-CoA + CO2 + NADH + H+ (R00922, EC 1.2.1.27). Catalysed by malonate-semialdehyde dehydrogenase (acetylating) / methylmalonate-semialdehyde dehydrogenase: M5M_01990, M5M_10610.
  L-Isoleucine <=> (S)-3-Methyl-2-oxopentanoic acid. L-Isoleucine + 2-Oxoglutarate <=> (S)-3-Methyl-2-oxopentanoic acid + L-Glutamate (R02199, EC 2.6.1.42). Catalysed by branched-chain amino acid aminotransferase: M5M_13640.
  L-3-Aminoisobutanoate <=> (S)-Methylmalonate semialdehyde. L-Alanine + (S)-Methylmalonate semialdehyde <=> Pyruvate + L-3-Aminoisobutanoate (R04187, EC 2.6.1.18). Catalysed by beta-alanine--pyruvate transaminase: M5M_01995, M5M_03570.

This pathway is Valine, leucine and isoleucine degradation - Simiduia agarivorans.
KEGG pathway saga00280
Class: Metabolism > Amino acid metabolism

Modules complete in this genome
  Leucine degradation, leucine => acetoacetate + acetyl-CoA (M00036)
